Vitamin B6 metabolism - Hwangdonia lutea
KEGG pathway hws00750
Organism: Hwangdonia lutea (Prokaryotes > Bacteria > Bacteroidota > Hwangdonia)
Derived from the reference map by orthology, which does not show that the pathway is active here.
Only part of this genome's gene assignments is listed here.
Class: Metabolism > Metabolism of cofactors and vitamins

Reactions:
  2-Oxo-3-hydroxy-4-phosphobutanoate <=> O-Phospho-4-hydroxy-L-threonine. O-Phospho-4-hydroxy-L-threonine + 2-Oxoglutarate <=> 2-Oxo-3-hydroxy-4-phosphobutanoate + L-Glutamate (R05085, EC 2.6.1.52). Catalysed by phosphoserine aminotransferase: serC (RNZ46_02135).
  Pyridoxine phosphate => Pyridoxal phosphate. Pyridoxine phosphate + Oxygen <=> Hydrogen peroxide + Pyridoxal phosphate (R00278, EC 1.4.3.5). Catalysed by pyridoxamine 5'-phosphate oxidase: pdxH (RNZ46_13750).
  O-Phospho-4-hydroxy-L-threonine => 4-Hydroxy-L-threonine. O-Phospho-4-hydroxy-L-threonine + H2O <=> 4-Hydroxy-L-threonine + Orthophosphate (R05086, EC 4.2.3.1). Catalysed by threonine synthase: thrC (RNZ46_14835).
  Pyridoxine <=> Pyridoxal. Pyridoxine + Oxygen <=> Pyridoxal + Hydrogen peroxide (R01711, EC 1.4.3.5). Catalysed by pyridoxamine 5'-phosphate oxidase: pdxH.
  Pyridoxamine phosphate => Pyridoxal phosphate. Pyridoxamine phosphate + H2O + Oxygen <=> Pyridoxal phosphate + Ammonia + Hydrogen peroxide (R00277, EC 1.4.3.5). Catalysed by pyridoxamine 5'-phosphate oxidase: pdxH.
  Pyridoxamine <=> Pyridoxal. Pyridoxamine + H2O + Oxygen <=> Pyridoxal + Ammonia + Hydrogen peroxide (R01710, EC 1.4.3.5). Catalysed by pyridoxamine 5'-phosphate oxidase: pdxH.
